A KEGG organism pathway
Organism: Streptomyces alboflavus (Prokaryotes > Bacteria > Actinomycetota > Streptomyces)
Genes are placed on KEGG's reference pathway by orthology. The organism may not use every step.

## Reaction sequence 1
Step 1: L-Proline => L-Prolyl-[pcp]. L-Proline + Peptidyl-carrier protein + ATP <=> L-Prolyl-[pcp] + AMP + Diphosphate (R06746, EC 6.2.1.53). Catalysed by L-proline---[L-prolyl-carrier protein] ligase: SMD44_07462; peptidyl carrier protein: SMD44_07464.
Step 2: L-Prolyl-[pcp] => Pyrrole-2-carbonyl-[pcp]. L-Prolyl-[pcp] + 2 Electron-transferring flavoprotein <=> Pyrrole-2-carbonyl-[pcp] + 2 Reduced electron-transferring flavoprotein (R06747, EC 1.3.8.14). Catalysed by L-prolyl-PCP dehydrogenase: SMD44_07473.
Step 3: Pyrrole-2-carbonyl-[pcp] => Pyrrolyl-2-carboxyl-S-[acyl-carrier protein]. Pyrrole-2-carbonyl-[pcp] + Acyl-carrier protein <=> Pyrrolyl-2-carboxyl-S-[acyl-carrier protein] + Peptidyl-carrier protein (R11665, EC 2.3.1.-). Catalysed by beta-ketoacyl ACP synthase: SMD44_07474.
Step 4: Pyrrolyl-2-carboxyl-S-[acyl-carrier protein] => 4-Hydroxy-2,2'-bipyrrole-5-methanol. Pyrrolyl-2-carboxyl-S-[acyl-carrier protein] + Malonyl-CoA + L-Serine <=> 4-Hydroxy-2,2'-bipyrrole-5-methanol + CoA + Acyl-carrier protein + 2 CO2 + H2O (R11667). Catalysed by 4-hydroxy-2,2'-bipyrrole-5-methanol synthase: SMD44_07463.
Step 5: 4-Hydroxy-2,2'-bipyrrole-5-methanol => 4-Hydroxy-2,2'-bipyrrole-5-carbaldehyde. 4-Hydroxy-2,2'-bipyrrole-5-methanol + NADP+ <=> 4-Hydroxy-2,2'-bipyrrole-5-carbaldehyde + NADPH + H+ (R11668). Catalysed by 4-hydroxy-2,2'-bipyrrole-5-methanol dehydrogenase: SMD44_07470. Alternatively: 4-Hydroxy-2,2'-bipyrrole-5-methanol + NAD+ <=> 4-Hydroxy-2,2'-bipyrrole-5-carbaldehyde + NADH + H+ (R11669). Catalysed by 4-hydroxy-2,2'-bipyrrole-5-methanol dehydrogenase: SMD44_07470.
Step 6: 4-Hydroxy-2,2'-bipyrrole-5-carbaldehyde => 4-Methoxy-2,2'-bipyrrole-5-carbaldehyde. 4-Hydroxy-2,2'-bipyrrole-5-carbaldehyde + S-Adenosyl-L-methionine <=> 4-Methoxy-2,2'-bipyrrole-5-carbaldehyde + S-Adenosyl-L-homocysteine (R11670, EC 2.1.1.-). Catalysed by 4-hydroxy-2,2'-bipyrrole-5-carbaldehyde O-methyltransferase: SMD44_07459.
Step 7: New starting compound: Dodecanoyl-[acyl-carrier protein] => Dodecanoic acid. Dodecanoyl-[acyl-carrier protein] + H2O <=> Acyl-carrier protein + Dodecanoic acid (R04014, EC 3.1.2.14, 3.1.2.21). Catalysed by thioesterase: SMD44_07460.
Step 8: Dodecanoic acid => 4-Keto-2-undecylpyrroline. Dodecanoic acid + Malonyl-CoA + Glycine <=> 4-Keto-2-undecylpyrroline + 2 H2O + 2 CO2 + CoA (R11664). Catalysed by polyketide synthase: SMD44_07461.
Step 9: 4-Keto-2-undecylpyrroline => 2-Undecylpyrrole. 4-Keto-2-undecylpyrroline + NADPH + H+ <=> 2-Undecylpyrrole + NADP+ + H2O (R11663). Catalysed by oxidoreductase: SMD44_07461. Alternatively: 4-Keto-2-undecylpyrroline + NADH + H+ <=> 2-Undecylpyrrole + NAD+ + H2O (R11666). Catalysed by oxidoreductase: SMD44_07461.
Step 10: 4-Methoxy-2,2'-bipyrrole-5-carbaldehyde + 2-Undecylpyrrole => Undecylprodigiosin. 4-Methoxy-2,2'-bipyrrole-5-carbaldehyde + 2-Undecylpyrrole + ATP <=> Undecylprodigiosin + ADP + Orthophosphate (R11673). Catalysed by prodigiosin/undecylprodigiosin synthetase: pps (SMD44_07458).

## Further reactions
- 4-Methoxy-2,2'-bipyrrole-5-carbaldehyde + 2-Methyl-3-n-amyl-pyrrole => Prodigiosin. 4-Methoxy-2,2'-bipyrrole-5-carbaldehyde + 2-Methyl-3-n-amyl-pyrrole + ATP <=> Prodigiosin + ADP + Orthophosphate (R11662). Catalysed by prodigiosin/undecylprodigiosin synthetase: pps.
- Malonyl-CoA => Dodecanoyl-[acyl-carrier protein]. Malonyl-CoA + Acetyl-CoA <=> Dodecanoyl-[acyl-carrier protein] (R11671). Catalysed by 3-oxoacyl-[acyl-carrier protein] reductase: fabG (SMD44_00043), fabG (SMD44_00401), fabG (SMD44_01283), fabG (SMD44_01363), fabG (SMD44_01947), fabG (SMD44_01974), SMD44_02054, SMD44_04066, fabG (SMD44_05007), SMD44_06278, SMD44_06377, SMD44_06880, fabG (SMD44_08284), fabG (SMD44_08688); [acyl-carrier-protein] S-malonyltransferase: fabD (SMD44_02634), SMD44_07609; dodecanoy-ACP synthase: fabH (SMD44_07466); dodecanoy-ACP synthase: fabF (SMD44_07468); acyl carrier protein: SMD44_07465.

The pathway described above: Prodigiosin biosynthesis - Streptomyces alboflavus
KEGG pathway salf00333
Class: Metabolism > Biosynthesis of other secondary metabolites

Prodiginines are red-pigmented natural antibiotics that are produced as secondary metabolites and have received renewed attention because of potential clinical interests. In Serratia sp. or actinomycetes such as Streptomyces coelicolor, the tripyrrole molecules of prodigiosin and undecylprodigiosin are formed by the condensation of 4-methoxy-2,2'-bipyrrole-5-carbaldehyde and either 2-methyl-3-n-amyl-pyrrole or 2-undecylpyrrole. The Serratia pig gene cluster and the Streptomyces red gene cluster responsible for these biosynthesis pathways have been identified.

## Modules complete in this genome
- Undecylprodigiosin biosynthesis, L-proline => undecylprodigiosin (M00838)
